One subsystem of AGORA2 Lachnospiraceae nov ERR2221161, a genome-scale metabolic model of Lachnospiraceae nov ERR2221161, version 2.01: 5 reactions and 5 genes.
Reactions are grouped by the subsystem they have in other AGORA2 strains.

reaction | equation | compartment | EC | gene rule | PMID
fumarate reductase | 2-Demethylmenaquinol 8 + Fumarate -> 2-Demethylmenaquinone 8 + Succinate | cytoplasm | 1.3.99.1 | - | -
fumarate reductase | Fumarate + Ubiquinol-8 -> Ubiquinone-8 + Succinate | cytoplasm | 1.3.99.1 | - | -
Fumarase | Fumarate + Water <-> L-malate | cytoplasm | 4.2.1.2 | ERR2221161.contigs.RAST.CDS.473 or ERR2221161.contigs.RAST.CDS.474 | -
Oxaloacetate synthase, reversible | Citrate + Coenzyme A + proton <-> Acetyl-CoA + Water + Oxaloacetate | cytoplasm | 2.3.3.1, 2.3.3.3, 4.1.3.7 | ERR2221161.contigs.RAST.CDS.640 or ERR2221161.contigs.RAST.CDS.1407 | -
phosphoenolpyruvate carboxykinase | ATP + Oxaloacetate <-> ADP + Carbon dioxide + Phosphoenolpyruvate | cytoplasm | 4.1.1.49 | ERR2221161.contigs.RAST.CDS.1805 | -

Subsystem: Citric acid cycle